A KEGG organism pathway
Organism: Poecilia formosa (Amazon molly) (Eukaryotes > Animals > Fishes > other Teleostei)
Genes are placed on KEGG's reference pathway by orthology. The organism may not use every step.

## Reaction sequence 1
Step 1: [Protein]-L-serine => (Xyl)1 (Ser)1. UDP-D-xylose + [Protein]-L-serine <=> UDP + G00154 (R05925, EC 2.4.2.26). Catalysed by protein xylosyltransferase: xylt1 (103131697), xylt2 (103153328), 103155913.
Step 2: (Xyl)1 (Ser)1 => (Gal)1 (Xyl)1 (Ser)1. UDP-D-galactose + G00154 <=> UDP + G00155 (R05926, EC 2.4.1.133). Catalysed by xylosylprotein 4-beta-galactosyltransferase: b4galt7 (103136846).
Step 3: (Gal)1 (Xyl)1 (Ser)1 => (Gal)2 (Xyl)1 (Ser)1. UDP-D-galactose + G00155 <=> UDP + G00156 (R05927, EC 2.4.1.134). Catalysed by galactosylxylosylprotein 3-beta-galactosyltransferase: b3galt6 (103144356).
Step 4: (Gal)2 (Xyl)1 (Ser)1 => (Gal)2 (GlcA)1 (Xyl)1 (Ser)1. UDP-D-glucuronate + G00156 <=> UDP + G00157 (R05928, EC 2.4.1.135). Catalysed by galactosylgalactosylxylosylprotein 3-beta-glucuronosyltransferase 3: b3gat3 (103153608).

## Reaction sequence 2
Step 1: (Gal)2 (GlcA)1 (Xyl)1 (Ser)1 => (Gal)2 (GalNAc)1 (GlcA)1 (Xyl)1 (Ser)1. UDP-N-acetyl-D-galactosamine + G00157 <=> UDP + G00158 (R05929, EC 2.4.1.174). Catalysed by chondroitin sulfate N-acetylgalactosaminyltransferase 1/2: 103141822, csgalnact1a (103142702), csgalnact2 (103148243).
Step 2: (Gal)2 (GalNAc)1 (GlcA)1 (Xyl)1 (Ser)1 => (Gal)2 (GalNAc)1 (GlcA)2 (Xyl)1 (Ser)1. UDP-D-glucuronate + G00158 <=> UDP + G00159 (R05931, EC 2.4.1.226). Catalysed by chondroitin polymerizing factor: 103141506, chpf (103150664); chondroitin polymerizing factor 2: chpf2 (103149776); chondroitin sulfate synthase: chsy1 (103149190).
Step 3: (Gal)2 (GalNAc)1 (GlcA)2 (Xyl)1 (Ser)1 => (Gal)2 (GalNAc)2 (GlcA)2 (Xyl)1 (Ser)1. UDP-N-acetyl-D-galactosamine + G00159 <=> UDP + G00160 (R05932, EC 2.4.1.175). Catalysed by chondroitin polymerizing factor: 103141506, chpf; chondroitin sulfate synthase: chsy1.

## Further reactions
* Chondroitin <=> Dermatan (R04104, EC 5.1.3.19). Catalysed by chondroitin-glucuronate 5-epimerase: 103131136, 103131137, 103147551, 103147552, 103147553.

## Other genes on the map
* chst13 (103144081): carbohydrate sulfotransferase 11-like isoform X1 [K01017; EC 2.8.2.5]
* chst11 (103151789): carbohydrate sulfotransferase 11 isoform X1 [K01017; EC 2.8.2.5]
* 103152776: carbohydrate sulfotransferase 11-like [K01017; EC 2.8.2.5]
* chst3b (103142282): carbohydrate sulfotransferase 3 [K01020; EC 2.8.2.17]
* 103147739: carbohydrate sulfotransferase 3-like [K01020; EC 2.8.2.17]
* usta (103135069): dermatan/chondrotin sulfate uronyl 2-O-sulfotransferase UST [K03193; EC 2.8.2.-]
* 103135269: dermatan/chondrotin sulfate uronyl 2-O-sulfotransferase UST [K03193; EC 2.8.2.-]
* chst12a (103147372): carbohydrate sulfotransferase 12 [K04742; EC 2.8.2.5]
* chst7 (103149333): carbohydrate sulfotransferase 7 [K04743; EC 2.8.2.17]
* chst14 (103137105): carbohydrate sulfotransferase 14 [K08105; EC 2.8.2.35]
* 103133574: carbohydrate sulfotransferase 15-like [K08106; EC 2.8.2.33]
* chst15b (103150529): carbohydrate sulfotransferase 15 [K08106; EC 2.8.2.33]

This pathway is Glycosaminoglycan biosynthesis - chondroitin sulfate / dermatan sulfate - Poecilia formosa (Amazon molly).
KEGG pathway pfor00532
Class: Metabolism > Glycan biosynthesis and metabolism

Glycosaminoglycans (GAGs) are linear polysaccharide chains consisting of repeating disaccharide units and form proteglycans by covalently attaching to their core proteins. Chondroitin sulfate (CS) is a glycosaminoglycan with the disaccharide unit of beta-D-galactosamine (GalNAc) and beta-D-glucuronic acid (GlcA), and often modified with ester-linked sulfate at certain positions. Dermatan sulfate (DS) is a modified form of CS, in which a portion of D-glucuronate residues is epimerized to L-iduronates (IdoA). CS and DS are linked to serine residues in core proteins via a linkage tetrasaccharide formed by the transfer of xylose and three more residues. The assembly process of CS is initiated by transferring GalNAc residue to the linkage tetrasaccharide. The polymerization is catalyzed by bifunctional enzymes (chondroitin synthases) possessing both beta 1,3 glucuronosyltransferase and beta 1,4 N-acetylgalactosaminyltransferase activities. Chondroitin polymerization also requires the action of the chondroitin polymerizing factor. There are various O-sulfation patterns in CS and DS, where 4-O sulfation and 6-O sulfation of GalNAc and 2-O-sulfation of the uronic acids (GlcA / IdoA) are mainly found.

## Modules complete in this genome
* Glycosaminoglycan biosynthesis, linkage tetrasaccharide (M00057)
* Glycosaminoglycan biosynthesis, chondroitin sulfate backbone (M00058)
